Erythritol degradation in Agrobacterium deltaense NCPPB 1641

Class: Carbohydrate metabolism. Proteins placed by automatic annotation (unreviewed entries).

Member: L-erythrulose-1-phosphate isomerase (EC 5.3.1.33). Genes: tpiA (AGR7A_Cc200033, A0A1S7TLP6)
  L-erythrulose 1-phosphate = D-erythrulose 4-phosphate [RHEA:49588]
